Acetyl-CoA biosynthesis in Parasedimentitalea marina

Class: Metabolic intermediate biosynthesis. Proteins placed by automatic annotation (unreviewed entries).

Sub-pathway: acetyl-CoA from acetate
Step 1 of 2: acetate kinase (EC 2.7.2.1). Genes: ackA (EBB79_18550, A0A3T0N931)
  acetate + ATP = acetyl phosphate + ADP [RHEA:11352]
